Organism: Schistosoma mattheei. Proteins placed by automatic annotation (unreviewed entries).

Member: ribonucleoside-diphosphate reductase (EC 1.17.4.1). Genes: SMTD_LOCUS80 (A0A183ND94)
  a 2'-deoxyribonucleoside 5'-diphosphate + [thioredoxin]-disulfide + H2O = a ribonucleoside 5'-diphosphate + [thioredoxin]-dithiol [RHEA:23252]

Pathway: DNA replication (genetic information processing) in Schistosoma mattheei.
